N-acetylmuramate degradation in Vibrio rumoiensis 1S-45

Class: Amino-sugar metabolism. Proteins placed by automatic annotation (unreviewed entries).

Member: N-acetylmuramic acid 6-phosphate etherase (EC 4.2.1.126). Genes: murQ (A1QC_14750, A0A1E5E4M2)
  N-acetyl-D-muramate 6-phosphate + H2O = N-acetyl-D-glucosamine 6-phosphate + (R)-lactate [RHEA:26410]
